Organism: Spiroplasma syrphidicola EA-1. Proteins placed by automatic annotation (unreviewed entries).

Member: tRNA (guanine(46)-N(7))-methyltransferase (EC 2.1.1.33). Genes: trmB (SSYRP_v1c09750, R4U502)
  guanosine(46) in tRNA + S-adenosyl-L-methionine = N(7)-methylguanosine(46) in tRNA + S-adenosyl-L-homocysteine [RHEA:42708]

Pathway: N(7)-methylguanine-tRNA biosynthesis (trna modification) in Spiroplasma syrphidicola EA-1.
